# Protein modification > phosphorylation > TKL protein kinase superfamily > receptor-like protein kinase (RLCK-XIII)

Organism: Ananas comosus
Source: MapMan bin assignment (PLAZA 5.0)

Genes assigned to this bin (2):
- Aco007566
- LOC109707992 (probable receptor-like protein kinase At4g10390)

Identifier: 18.4.1.43
Parent bin: Protein modification > phosphorylation > TKL protein kinase superfamily
